Phosphatidylethanolamine biosynthesis in Hyaloscypha variabilis F

Class: Phospholipid metabolism. Proteins placed by automatic annotation (unreviewed entries).

Sub-pathway: phosphatidylethanolamine from CDP-diacylglycerol
Step 2 of 2: phosphatidylserine decarboxylase (EC 4.1.1.65). Genes: PSD2 (L207DRAFT_228334, A0A2J6QVB0), PSD1 (L207DRAFT_568837, A0A2J6RDN1)
  a 1,2-diacyl-sn-glycero-3-phospho-L-serine + H(+) = a 1,2-diacyl-sn-glycero-3-phosphoethanolamine + CO2 [RHEA:20828]

Not placed at a step:
Other members. Genes: L207DRAFT_421560 (A0A2J6S0G8)
